Caffeine metabolism - Dipodomys spectabilis (banner-tailed kangaroo rat)
KEGG pathway dsp00232
Organism: Dipodomys spectabilis (banner-tailed kangaroo rat) (Eukaryotes > Animals > Mammals > Rodents)
Genes are placed on KEGG's reference pathway by orthology. The organism may not use every step.
Class: Metabolism > Biosynthesis of other secondary metabolites

## Reactions
  Caffeine => 1,7-Dimethylxanthine. Caffeine + NADPH + Oxygen + H+ <=> 1,7-Dimethylxanthine + NADP+ + Formaldehyde + H2O (R07939, EC 1.14.14.1). Catalysed by cytochrome P450 family 1 subfamily A2: 122098436, 122098439.
  1-Methylxanthine => 1-Methyluric acid. 1-Methylxanthine + H2O + Oxygen <=> 1-Methyluric acid + Hydrogen peroxide (R07942, EC 1.17.3.2). Catalysed by xanthine dehydrogenase/oxidase: Xdh (122122529).
  1,3,7-Trimethyluric acid => 3,6,8-Trimethylallantoin. 1,3,7-Trimethyluric acid + Oxygen + 2 H2O <=> 3,6,8-Trimethylallantoin + CO2 + Hydrogen peroxide (R07981, EC 1.7.3.3). Catalysed by urate oxidase: 122103685.
  1,7-Dimethylxanthine <=> 5-Acetylamino-6-formylamino-3-methyluracil (R07940, EC 2.3.1.5). Catalysed by arylamine N-acetyltransferase: 122126233, 122126857, 122126940.
  1,7-Dimethylxanthine <=> 1-Methylxanthine (R07943, EC 1.14.14.1). Catalysed by cytochrome P450 family 1 subfamily A2: 122098436, 122098439.
  1,7-Dimethylxanthine <=> 1,7-Dimethyluric acid (R07945, EC 1.14.14.1). Catalysed by cytochrome P450 family 1 subfamily A2: 122098436, 122098439.
  1,7-Dimethylxanthine => 1,7-Dimethyluric acid. 1,7-Dimethylxanthine + Oxygen + H2O <=> 1,7-Dimethyluric acid + Hydrogen peroxide (R07977, EC 1.17.3.2). Catalysed by xanthine dehydrogenase/oxidase: Xdh.
  Theobromine => 3,7-Dimethyluric acid. Theobromine + H2O + Oxygen <=> 3,7-Dimethyluric acid + Hydrogen peroxide (R07978, EC 1.17.3.2). Catalysed by xanthine dehydrogenase/oxidase: Xdh.
  7-Methylxanthine => 7-Methyluric acid. 7-Methylxanthine + Oxygen + H2O <=> 7-Methyluric acid + Hydrogen peroxide (R07979, EC 1.17.3.2). Catalysed by xanthine dehydrogenase/oxidase: Xdh.
